pyridoxamine anabolism

Organism: Oryza sativa japonica Nipponbare
Source: RiceCyc 3.0 (computationally predicted pathway/genome database)

Steps:
1. pyruvate + pyridoxamine => L-alanine + pyridoxal (EC 2.6.1.30; 2.6.1.30-RXN)
   no enzyme is linked to this step in the database
2. ATP + pyridoxal => ADP + pyridoxal 5'-phosphate (EC 2.7.1.35; PYRIDOXKIN-RXN)
   enzyme: pyridoxal kinase, encoded by LOC_Os12g40830.1 (LOC_OS12G40830.1)

Genes (1): LOC_Os12g40830.1

Identifier: PYRIDOXAMINE ANABOLISM
Pathway class: Cofactors, Prosthetic Groups, Electron Carriers
Expected taxonomic range: Proteobacteria
Evidence: computational
